# Butanoate metabolism - Selenomonas sputigena
KEGG pathway ssg00650
Organism: Selenomonas sputigena (Prokaryotes > Bacteria > other Bacillota > Selenomonas)
Derived from the reference map by orthology, which does not show that the pathway is active here.
Class: Metabolism > Carbohydrate metabolism

Reactions:
- Succinate <=> Fumarate. Quinone + Succinate <=> Hydroquinone + Fumarate (R02164, EC 1.3.5.1). Catalysed by succinate dehydrogenase flavoprotein subunit: Selsp_1627; succinate dehydrogenase iron-sulfur subunit: Selsp_1626; succinate dehydrogenase cytochrome b subunit: Selsp_1628.
- Pyruvate => Acetyl-CoA. Acetyl-CoA + Formate <=> CoA + Pyruvate (R00212, EC 2.3.1.54). Catalysed by formate C-acetyltransferase: Selsp_2237.
- Pyruvate => (S)-2-Acetolactate. (S)-2-Acetolactate + CO2 <=> 2 Pyruvate (R00226, EC 2.2.1.6). Catalysed by acetolactate synthase I/II/III large subunit: Selsp_0443, Selsp_0537, Selsp_1227; acetolactate synthase I/III small subunit: Selsp_0445, Selsp_1232.
- Pyruvate => Acetyl-CoA. 2 Reduced ferredoxin + Acetyl-CoA + CO2 + 2 H+ <=> 2 Oxidized ferredoxin + Pyruvate + CoA (R01196, EC 1.2.7.1). Catalysed by pyruvate-ferredoxin/flavodoxin oxidoreductase: Selsp_1601.
- Glutaconyl-1-CoA => Crotonoyl-CoA. Glutaconyl-1-CoA <=> Crotonoyl-CoA + CO2 (R03028, EC 1.3.8.6, 7.2.4.5). Catalysed by carboxybiotin decarboxylase: Selsp_1604; glutaconyl-CoA/methylmalonyl-CoA decarboxylase subunit gamma: Selsp_0508; glutaconyl-CoA/methylmalonyl-CoA decarboxylase subunit delta: Selsp_1605.
- Succinyl-CoA <=> Succinate. Succinyl-CoA + Acetate <=> Acetyl-CoA + Succinate (R10343, EC 2.8.3.18). Catalysed by succinyl-CoA:acetate CoA-transferase: Selsp_0501.
